Pathway: Ribosome - Anopheles stephensi (Asian malaria mosquito) (part 1 of 2)
KEGG pathway aste03010
Organism: Anopheles stephensi (Asian malaria mosquito) (Eukaryotes > Animals > Insects > Diptera)
Projected from a reference pathway through KEGG orthologs, so not all of it need apply to this organism.
Class: Genetic Information Processing > Translation

## Genes
- 118515248: large subunit ribosomal RNA [K01982]
- 118515283: large subunit ribosomal RNA [K01982]
- 118515284: large subunit ribosomal RNA [K01982]
- 118515285: large subunit ribosomal RNA [K01982]
- 118515286: large subunit ribosomal RNA [K01982]
- 118515287: large subunit ribosomal RNA [K01982]
- 118515288: large subunit ribosomal RNA [K01982]
- 118515289: large subunit ribosomal RNA [K01982]
- 118515323: large subunit ribosomal RNA [K01982]
- 118515325: large subunit ribosomal RNA [K01982]
- 118515341: large subunit ribosomal RNA [K01982]
- 118515342: large subunit ribosomal RNA [K01982]
- 118515343: large subunit ribosomal RNA [K01982]
- 118515344: large subunit ribosomal RNA [K01982]
- 118515345: large subunit ribosomal RNA [K01982]
- 118515346: large subunit ribosomal RNA [K01982]
- 118515347: large subunit ribosomal RNA [K01982]
- 118515348: large subunit ribosomal RNA [K01982]
- 118515359: large subunit ribosomal RNA [K01982]
- 118515375: large subunit ribosomal RNA [K01982]
- 118515376: large subunit ribosomal RNA [K01982]
- 118515377: large subunit ribosomal RNA [K01982]
- 118515378: large subunit ribosomal RNA [K01982]
- 118515379: large subunit ribosomal RNA [K01982]
- 118515381: large subunit ribosomal RNA [K01982]
- 118515390: large subunit ribosomal RNA [K01982]
- 118515391: large subunit ribosomal RNA [K01982]
- 118515392: large subunit ribosomal RNA [K01982]
- 118515393: large subunit ribosomal RNA [K01982]
- 118515394: large subunit ribosomal RNA [K01982]
- 118515395: large subunit ribosomal RNA [K01982]
- 118515400: large subunit ribosomal RNA [K01982]
- 118515401: large subunit ribosomal RNA [K01982]
- 118515402: large subunit ribosomal RNA [K01982]
- 118515403: large subunit ribosomal RNA [K01982]
- 118515409: large subunit ribosomal RNA [K01982]
- 118515410: large subunit ribosomal RNA [K01982]
- 118515413: large subunit ribosomal RNA [K01982]
- 118515416: large subunit ribosomal RNA [K01982]
- 118515419: large subunit ribosomal RNA [K01982]
- 118515420: large subunit ribosomal RNA [K01982]
- 118515421: large subunit ribosomal RNA [K01982]
- 118515423: large subunit ribosomal RNA [K01982]
- 118515428: large subunit ribosomal RNA [K01982]
- 118515429: large subunit ribosomal RNA [K01982]
- 118515430: large subunit ribosomal RNA [K01982]
- 118515432: large subunit ribosomal RNA [K01982]
- 118515441: large subunit ribosomal RNA [K01982]
- 118515442: large subunit ribosomal RNA [K01982]
- 118515443: large subunit ribosomal RNA [K01982]
- 118515444: large subunit ribosomal RNA [K01982]
- 118515446: large subunit ribosomal RNA [K01982]
- 118515448: large subunit ribosomal RNA [K01982]
- 118515449: large subunit ribosomal RNA [K01982]
- 118515450: large subunit ribosomal RNA [K01982]
- 118515454: large subunit ribosomal RNA [K01982]
- 118515455: large subunit ribosomal RNA [K01982]
- 118515458: large subunit ribosomal RNA [K01982]
- 118515459: large subunit ribosomal RNA [K01982]
- 118515460: large subunit ribosomal RNA [K01982]
- 118515461: large subunit ribosomal RNA [K01982]
- 118515466: large subunit ribosomal RNA [K01982]
- 118515467: large subunit ribosomal RNA [K01982]
- 118515468: large subunit ribosomal RNA [K01982]
- 118515473: large subunit ribosomal RNA [K01982]
- 118515474: large subunit ribosomal RNA [K01982]
- 118515475: large subunit ribosomal RNA [K01982]
- 118515486: large subunit ribosomal RNA [K01982]
- 118515487: large subunit ribosomal RNA [K01982]
- 118515488: large subunit ribosomal RNA [K01982]
- 118515489: large subunit ribosomal RNA [K01982]
- 118515490: large subunit ribosomal RNA [K01982]
- 118515491: large subunit ribosomal RNA [K01982]
- 118515497: large subunit ribosomal RNA [K01982]
- 118515498: large subunit ribosomal RNA [K01982]
- 118515499: large subunit ribosomal RNA [K01982]
- 118515500: large subunit ribosomal RNA [K01982]
- 118515501: large subunit ribosomal RNA [K01982]
- 118515512: large subunit ribosomal RNA [K01982]
- 118515513: large subunit ribosomal RNA [K01982]
- 118515514: large subunit ribosomal RNA [K01982]
- 118515516: large subunit ribosomal RNA [K01982]
- 118515518: large subunit ribosomal RNA [K01982]
- 118515519: large subunit ribosomal RNA [K01982]
- 118515520: large subunit ribosomal RNA [K01982]
- 118515525: large subunit ribosomal RNA [K01982]
- 118515526: large subunit ribosomal RNA [K01982]
- 118515527: large subunit ribosomal RNA [K01982]
- 118515531: large subunit ribosomal RNA [K01982]
- 118515532: large subunit ribosomal RNA [K01982]
- 118515533: large subunit ribosomal RNA [K01982]
- 118515538: large subunit ribosomal RNA [K01982]
- 118515539: large subunit ribosomal RNA [K01982]
- 118515540: large subunit ribosomal RNA [K01982]
- 118515545: large subunit ribosomal RNA [K01982]
- 118515546: large subunit ribosomal RNA [K01982]
- 118515547: large subunit ribosomal RNA [K01982]
- 118515548: large subunit ribosomal RNA [K01982]
- 118515553: large subunit ribosomal RNA [K01982]
- 118515554: large subunit ribosomal RNA [K01982]
- 118515558: large subunit ribosomal RNA [K01982]
- 118515571: large subunit ribosomal RNA [K01982]
- 118515572: large subunit ribosomal RNA [K01982]
- 118515573: large subunit ribosomal RNA [K01982]
- 118515574: large subunit ribosomal RNA [K01982]
- 118515575: large subunit ribosomal RNA [K01982]
- 118515576: large subunit ribosomal RNA [K01982]
- 118515583: large subunit ribosomal RNA [K01982]
- 118515584: large subunit ribosomal RNA [K01982]
- 118515593: large subunit ribosomal RNA [K01982]
- 118515594: large subunit ribosomal RNA [K01982]
- 118515596: large subunit ribosomal RNA [K01982]
- 118515597: large subunit ribosomal RNA [K01982]
- 118515598: large subunit ribosomal RNA [K01982]
- 118515599: large subunit ribosomal RNA [K01982]
- 118515600: large subunit ribosomal RNA [K01982]
- 118515606: large subunit ribosomal RNA [K01982]
- 118515607: large subunit ribosomal RNA [K01982]
- 118515608: large subunit ribosomal RNA [K01982]
- 118515613: large subunit ribosomal RNA [K01982]
- 118515615: large subunit ribosomal RNA [K01982]
- 118515617: large subunit ribosomal RNA [K01982]
- 118515618: large subunit ribosomal RNA [K01982]
- 118515619: large subunit ribosomal RNA [K01982]
- 118515620: large subunit ribosomal RNA [K01982]
- 118515636: large subunit ribosomal RNA [K01982]
- 118515637: large subunit ribosomal RNA [K01982]
- 118515638: large subunit ribosomal RNA [K01982]
- 118515639: large subunit ribosomal RNA [K01982]
- 118515640: large subunit ribosomal RNA [K01982]
- 118515642: large subunit ribosomal RNA [K01982]
- 118515643: large subunit ribosomal RNA [K01982]
- 118515645: large subunit ribosomal RNA [K01982]
- 118515652: large subunit ribosomal RNA [K01982]
- 118515654: large subunit ribosomal RNA [K01982]
- 118515655: large subunit ribosomal RNA [K01982]
- 118515660: large subunit ribosomal RNA [K01982]
- 118515661: large subunit ribosomal RNA [K01982]
- 118515665: large subunit ribosomal RNA [K01982]
- 118515666: large subunit ribosomal RNA [K01982]
- 118515669: large subunit ribosomal RNA [K01982]
- 118515670: large subunit ribosomal RNA [K01982]
- 118515672: large subunit ribosomal RNA [K01982]
- 118515674: large subunit ribosomal RNA [K01982]
- 118515679: large subunit ribosomal RNA [K01982]
- 118515680: large subunit ribosomal RNA [K01982]
- 118515683: large subunit ribosomal RNA [K01982]
- 118515684: large subunit ribosomal RNA [K01982]
- 118515685: large subunit ribosomal RNA [K01982]
- 118515686: large subunit ribosomal RNA [K01982]
- 118515693: large subunit ribosomal RNA [K01982]
- 118515694: large subunit ribosomal RNA [K01982]
- 118515695: large subunit ribosomal RNA [K01982]
- 118515696: large subunit ribosomal RNA [K01982]
- 118515707: large subunit ribosomal RNA [K01982]
- 118515709: large subunit ribosomal RNA [K01982]
- 118515710: large subunit ribosomal RNA [K01982]
- 118515719: large subunit ribosomal RNA [K01982]
- 118515720: large subunit ribosomal RNA [K01982]
- 118515722: large subunit ribosomal RNA [K01982]
- 118515728: large subunit ribosomal RNA [K01982]
- 118515729: large subunit ribosomal RNA [K01982]
- 118515731: large subunit ribosomal RNA [K01982]
- 118515732: large subunit ribosomal RNA [K01982]
- 118515733: large subunit ribosomal RNA [K01982]
- 118515745: large subunit ribosomal RNA [K01982]
- 118515747: large subunit ribosomal RNA [K01982]
- 118515748: large subunit ribosomal RNA [K01982]
- 118515749: large subunit ribosomal RNA [K01982]
- 118515750: large subunit ribosomal RNA [K01982]
- 118515767: large subunit ribosomal RNA [K01982]
- 118515768: large subunit ribosomal RNA [K01982]
- 118515770: large subunit ribosomal RNA [K01982]
- 118515771: large subunit ribosomal RNA [K01982]
- 118515772: large subunit ribosomal RNA [K01982]
- 118515773: large subunit ribosomal RNA [K01982]
- 118515774: large subunit ribosomal RNA [K01982]
- 118515775: large subunit ribosomal RNA [K01982]
- 118515776: large subunit ribosomal RNA [K01982]
- 118515781: large subunit ribosomal RNA [K01982]
- 118515782: large subunit ribosomal RNA [K01982]
- 118515783: large subunit ribosomal RNA [K01982]
- 118515787: large subunit ribosomal RNA [K01982]
- 118515788: large subunit ribosomal RNA [K01982]
- 118515791: large subunit ribosomal RNA [K01982]
- 118515792: large subunit ribosomal RNA [K01982]
- 118515793: large subunit ribosomal RNA [K01982]
- 118515798: large subunit ribosomal RNA [K01982]
- 118515799: large subunit ribosomal RNA [K01982]
- 118515801: large subunit ribosomal RNA [K01982]
- 118515802: large subunit ribosomal RNA [K01982]
- 118515803: large subunit ribosomal RNA [K01982]
- 118515804: large subunit ribosomal RNA [K01982]
- 118515809: large subunit ribosomal RNA [K01982]
- 118515814: large subunit ribosomal RNA [K01982]
- 118515815: large subunit ribosomal RNA [K01982]
- 118515816: large subunit ribosomal RNA [K01982]
- 118515818: large subunit ribosomal RNA [K01982]
- 118515824: large subunit ribosomal RNA [K01982]
- 118515825: large subunit ribosomal RNA [K01982]
- 118515826: large subunit ribosomal RNA [K01982]
- 118515828: large subunit ribosomal RNA [K01982]
- 118515829: large subunit ribosomal RNA [K01982]
- 118515830: large subunit ribosomal RNA [K01982]
- 118515842: large subunit ribosomal RNA [K01982]
- 118515843: large subunit ribosomal RNA [K01982]
- 118515844: large subunit ribosomal RNA [K01982]
- 118515845: large subunit ribosomal RNA [K01982]
- 118515846: large subunit ribosomal RNA [K01982]
- 118515847: large subunit ribosomal RNA [K01982]
- 118515848: large subunit ribosomal RNA [K01982]
- 118515849: large subunit ribosomal RNA [K01982]
- 118515854: large subunit ribosomal RNA [K01982]
- 118515857: large subunit ribosomal RNA [K01982]
- 118515858: large subunit ribosomal RNA [K01982]
- 118515859: large subunit ribosomal RNA [K01982]
- 118515863: large subunit ribosomal RNA [K01982]
- 118515864: large subunit ribosomal RNA [K01982]
- 118515865: large subunit ribosomal RNA [K01982]
- 118515867: large subunit ribosomal RNA [K01982]
- 118515868: large subunit ribosomal RNA [K01982]
- 118515874: large subunit ribosomal RNA [K01982]
- 118515875: large subunit ribosomal RNA [K01982]
- 118515876: large subunit ribosomal RNA [K01982]
- 118515880: large subunit ribosomal RNA [K01982]
- 118515889: large subunit ribosomal RNA [K01982]
- 118515899: large subunit ribosomal RNA [K01982]
- 118515900: large subunit ribosomal RNA [K01982]
- 118515901: large subunit ribosomal RNA [K01982]
- 118515909: large subunit ribosomal RNA [K01982]
- 118515910: large subunit ribosomal RNA [K01982]
- 118515911: large subunit ribosomal RNA [K01982]
- 118515912: large subunit ribosomal RNA [K01982]
- 118515913: large subunit ribosomal RNA [K01982]
- 118515920: large subunit ribosomal RNA [K01982]
- 118515922: large subunit ribosomal RNA [K01982]
- 118515929: large subunit ribosomal RNA [K01982]
- 118515932: large subunit ribosomal RNA [K01982]
- 118515934: large subunit ribosomal RNA [K01982]
- 118515935: large subunit ribosomal RNA [K01982]
- 118515936: large subunit ribosomal RNA [K01982]
- 118515941: large subunit ribosomal RNA [K01982]
- 118515943: large subunit ribosomal RNA [K01982]
- 118515944: large subunit ribosomal RNA [K01982]
- 118515946: large subunit ribosomal RNA [K01982]
- 118515952: large subunit ribosomal RNA [K01982]
- 118515954: large subunit ribosomal RNA [K01982]
- 118515957: large subunit ribosomal RNA [K01982]
- 118515963: large subunit ribosomal RNA [K01982]
- 118515964: large subunit ribosomal RNA [K01982]
- 118515969: large subunit ribosomal RNA [K01982]
- 118515971: large subunit ribosomal RNA [K01982]
- 118515972: large subunit ribosomal RNA [K01982]
- 118515977: large subunit ribosomal RNA [K01982]
- 118515978: large subunit ribosomal RNA [K01982]
- 118515980: large subunit ribosomal RNA [K01982]
- 118515981: large subunit ribosomal RNA [K01982]
- 118515985: large subunit ribosomal RNA [K01982]
- 118515986: large subunit ribosomal RNA [K01982]
- 118515991: large subunit ribosomal RNA [K01982]
- 118515993: large subunit ribosomal RNA [K01982]
- 118515995: large subunit ribosomal RNA [K01982]
- 118515996: large subunit ribosomal RNA [K01982]
- 118515997: large subunit ribosomal RNA [K01982]
- 118515998: large subunit ribosomal RNA [K01982]
- 118516005: large subunit ribosomal RNA [K01982]
- 118516008: large subunit ribosomal RNA [K01982]
- 118516009: large subunit ribosomal RNA [K01982]
- 118516010: large subunit ribosomal RNA [K01982]
- 118516011: large subunit ribosomal RNA [K01982]
- 118516012: large subunit ribosomal RNA [K01982]
- 118516017: large subunit ribosomal RNA [K01982]
- 118516018: large subunit ribosomal RNA [K01982]
- 118516019: large subunit ribosomal RNA [K01982]
- 118516024: large subunit ribosomal RNA [K01982]
- 118516029: large subunit ribosomal RNA [K01982]
- 118516030: large subunit ribosomal RNA [K01982]
- 118516035: large subunit ribosomal RNA [K01982]
- 118516039: large subunit ribosomal RNA [K01982]
- 118516040: large subunit ribosomal RNA [K01982]
- 118516047: large subunit ribosomal RNA [K01982]
- 118516048: large subunit ribosomal RNA [K01982]
- 118516050: large subunit ribosomal RNA [K01982]
- 118516051: large subunit ribosomal RNA [K01982]
- 118516063: large subunit ribosomal RNA [K01982]
- 118516064: large subunit ribosomal RNA [K01982]
- 118516065: large subunit ribosomal RNA [K01982]
- 118516066: large subunit ribosomal RNA [K01982]
- 118516068: large subunit ribosomal RNA [K01982]
- 118516069: large subunit ribosomal RNA [K01982]
- 118516070: large subunit ribosomal RNA [K01982]
- 118516071: large subunit ribosomal RNA [K01982]
- 118516072: large subunit ribosomal RNA [K01982]
- 118516076: large subunit ribosomal RNA [K01982]
- 118516077: large subunit ribosomal RNA [K01982]
- 118516078: large subunit ribosomal RNA [K01982]
- 118516079: large subunit ribosomal RNA [K01982]
- 118516084: large subunit ribosomal RNA [K01982]
- 118516085: large subunit ribosomal RNA [K01982]
- 118516088: large subunit ribosomal RNA [K01982]
- 118516089: large subunit ribosomal RNA [K01982]
- 118516090: large subunit ribosomal RNA [K01982]
- 118516091: large subunit ribosomal RNA [K01982]
- 118516096: large subunit ribosomal RNA [K01982]
- 118516097: large subunit ribosomal RNA [K01982]
- 118516098: large subunit ribosomal RNA [K01982]
- 118516102: large subunit ribosomal RNA [K01982]
- 118516103: large subunit ribosomal RNA [K01982]
- 118516104: large subunit ribosomal RNA [K01982]
- 118516108: large subunit ribosomal RNA [K01982]
- 118516109: large subunit ribosomal RNA [K01982]
- 118516115: large subunit ribosomal RNA [K01982]
- 118516117: large subunit ribosomal RNA [K01982]
- 118516119: large subunit ribosomal RNA [K01982]
- 118516120: large subunit ribosomal RNA [K01982]
- 118516123: large subunit ribosomal RNA [K01982]
- 118516124: large subunit ribosomal RNA [K01982]
- 118516125: large subunit ribosomal RNA [K01982]
- 118516129: large subunit ribosomal RNA [K01982]
- 118516130: large subunit ribosomal RNA [K01982]
- 118516131: large subunit ribosomal RNA [K01982]
- 118516135: large subunit ribosomal RNA [K01982]
- 118516137: large subunit ribosomal RNA [K01982]
- 118516144: large subunit ribosomal RNA [K01982]
- 118516148: large subunit ribosomal RNA [K01982]
- 118516150: large subunit ribosomal RNA [K01982]
- 118516152: large subunit ribosomal RNA [K01982]
- 118516157: large subunit ribosomal RNA [K01982]
- 118516158: large subunit ribosomal RNA [K01982]
- 118516161: large subunit ribosomal RNA [K01982]
- 118516162: large subunit ribosomal RNA [K01982]
- 118516163: large subunit ribosomal RNA [K01982]
- 118516164: large subunit ribosomal RNA [K01982]
- 118516173: large subunit ribosomal RNA [K01982]
- 118516174: large subunit ribosomal RNA [K01982]
- 118516175: large subunit ribosomal RNA [K01982]
- 118516176: large subunit ribosomal RNA [K01982]
- 118516177: large subunit ribosomal RNA [K01982]
- 118516184: large subunit ribosomal RNA [K01982]
- 118516189: large subunit ribosomal RNA [K01982]
- 118516192: large subunit ribosomal RNA [K01982]
- 118516194: large subunit ribosomal RNA [K01982]
- 118516195: large subunit ribosomal RNA [K01982]
- 118516198: large subunit ribosomal RNA [K01982]
- 118516199: large subunit ribosomal RNA [K01982]
- 118516200: large subunit ribosomal RNA [K01982]
- 118516201: large subunit ribosomal RNA [K01982]
- 118516207: large subunit ribosomal RNA [K01982]
- 118516208: large subunit ribosomal RNA [K01982]
- 118516209: large subunit ribosomal RNA [K01982]
- 118516212: large subunit ribosomal RNA [K01982]
- 118516216: large subunit ribosomal RNA [K01982]
- 118516217: large subunit ribosomal RNA [K01982]
- 118516227: large subunit ribosomal RNA [K01982]
- 118516229: large subunit ribosomal RNA [K01982]
- 118516232: large subunit ribosomal RNA [K01982]
- 118516237: large subunit ribosomal RNA [K01982]
- 118516238: large subunit ribosomal RNA [K01982]
- 118516239: large subunit ribosomal RNA [K01982]
- 118516243: large subunit ribosomal RNA [K01982]
- 118516244: large subunit ribosomal RNA [K01982]
- 118516247: large subunit ribosomal RNA [K01982]
- 118516248: large subunit ribosomal RNA [K01982]
- 118516249: large subunit ribosomal RNA [K01982]
- 118516252: large subunit ribosomal RNA [K01982]
- 118516256: large subunit ribosomal RNA [K01982]
- 118516257: large subunit ribosomal RNA [K01982]
- 118516260: large subunit ribosomal RNA [K01982]
- 118516261: large subunit ribosomal RNA [K01982]
- 118516264: large subunit ribosomal RNA [K01982]
- 118516265: large subunit ribosomal RNA [K01982]
- 118516271: large subunit ribosomal RNA [K01982]
- 118516277: large subunit ribosomal RNA [K01982]
- 118516283: large subunit ribosomal RNA [K01982]
- 118516284: large subunit ribosomal RNA [K01982]
- 118516285: large subunit ribosomal RNA [K01982]
- 118516293: large subunit ribosomal RNA [K01982]
- 118516294: large subunit ribosomal RNA [K01982]
- 118516295: large subunit ribosomal RNA [K01982]
- 118516313: large subunit ribosomal RNA [K01982]
- 118516314: large subunit ribosomal RNA [K01982]
- 118516315: large subunit ribosomal RNA [K01982]
- 118516320: large subunit ribosomal RNA [K01982]
- 118516321: large subunit ribosomal RNA [K01982]
- 118516327: large subunit ribosomal RNA [K01982]
- 118516643: large subunit ribosomal RNA [K01982]
- 118516644: large subunit ribosomal RNA [K01982]
- 118516645: large subunit ribosomal RNA [K01982]
- 118516674: large subunit ribosomal RNA [K01982]
- 118516676: large subunit ribosomal RNA [K01982]
- 118516677: large subunit ribosomal RNA [K01982]
- 118516678: large subunit ribosomal RNA [K01982]
- 118516679: large subunit ribosomal RNA [K01982]
- 118516680: large subunit ribosomal RNA [K01982]
- 118516681: large subunit ribosomal RNA [K01982]
- 118516682: large subunit ribosomal RNA [K01982]
- 118516702: large subunit ribosomal RNA [K01982]
- 118516712: large subunit ribosomal RNA [K01982]
- 118516715: large subunit ribosomal RNA [K01982]
- 118516716: large subunit ribosomal RNA [K01982]
- 118516725: large subunit ribosomal RNA [K01982]
- 118516726: large subunit ribosomal RNA [K01982]
- 118516727: large subunit ribosomal RNA [K01982]
- 118516728: large subunit ribosomal RNA [K01982]
- 118516735: large subunit ribosomal RNA [K01982]
- 118516737: large subunit ribosomal RNA [K01982]
- 118516738: large subunit ribosomal RNA [K01982]
- 118516739: large subunit ribosomal RNA [K01982]
- 118516745: large subunit ribosomal RNA [K01982]
- 118516746: large subunit ribosomal RNA [K01982]
- 118516749: large subunit ribosomal RNA [K01982]
- 118516751: large subunit ribosomal RNA [K01982]
- 118516752: large subunit ribosomal RNA [K01982]
- 118516759: large subunit ribosomal RNA [K01982]
- 118516762: large subunit ribosomal RNA [K01982]
- 118516763: large subunit ribosomal RNA [K01982]
- 118516764: large subunit ribosomal RNA [K01982]
- 118516766: large subunit ribosomal RNA [K01982]
- 118516767: large subunit ribosomal RNA [K01982]
- 118516773: large subunit ribosomal RNA [K01982]
- 118516774: large subunit ribosomal RNA [K01982]
- 118516775: large subunit ribosomal RNA [K01982]
- 118516776: large subunit ribosomal RNA [K01982]
- 118516777: large subunit ribosomal RNA [K01982]
- 118516783: large subunit ribosomal RNA [K01982]
- 118516796: large subunit ribosomal RNA [K01982]
- 118516797: large subunit ribosomal RNA [K01982]
- 118516799: large subunit ribosomal RNA [K01982]
- 118516800: large subunit ribosomal RNA [K01982]
- 118516805: large subunit ribosomal RNA [K01982]
- 118516810: large subunit ribosomal RNA [K01982]
- 118516811: large subunit ribosomal RNA [K01982]
- 118516813: large subunit ribosomal RNA [K01982]
- 118516814: large subunit ribosomal RNA [K01982]
- 118516824: large subunit ribosomal RNA [K01982]
- 118516830: large subunit ribosomal RNA [K01982]
- 118516831: large subunit ribosomal RNA [K01982]
- 118516832: large subunit ribosomal RNA [K01982]
- 118516833: large subunit ribosomal RNA [K01982]
- 118516834: large subunit ribosomal RNA [K01982]
- 118516839: large subunit ribosomal RNA [K01982]
- 118516841: large subunit ribosomal RNA [K01982]
- 118516862: large subunit ribosomal RNA [K01982]
- 118516864: large subunit ribosomal RNA [K01982]
- 118516865: large subunit ribosomal RNA [K01982]
- 118516871: large subunit ribosomal RNA [K01982]
- 118516876: large subunit ribosomal RNA [K01982]
- 118516882: large subunit ribosomal RNA [K01982]
- 118516883: large subunit ribosomal RNA [K01982]
- 118516888: large subunit ribosomal RNA [K01982]
- 118516889: large subunit ribosomal RNA [K01982]
- 118517031: large subunit ribosomal RNA [K01982]
- 118517036: large subunit ribosomal RNA [K01982]
- 118517040: large subunit ribosomal RNA [K01982]
- 118517041: large subunit ribosomal RNA [K01982]
- 118517042: large subunit ribosomal RNA [K01982]
- 118517043: large subunit ribosomal RNA [K01982]
- 118517044: large subunit ribosomal RNA [K01982]
- 118508590: 5S ribosomal RNA [K01981]
- 118514714: 5S ribosomal RNA [K01981]
- 118514715: 5S ribosomal RNA [K01981]
- 118514716: 5S ribosomal RNA [K01981]
- 118514717: 5S ribosomal RNA [K01981]
- 118514718: 5S ribosomal RNA [K01981]
- 118514719: 5S ribosomal RNA [K01981]
- 118514720: 5S ribosomal RNA [K01981]
- 118514721: 5S ribosomal RNA [K01981]
- 118514722: 5S ribosomal RNA [K01981]
- 118514723: 5S ribosomal RNA [K01981]
- 118514724: 5S ribosomal RNA [K01981]
- 118514725: 5S ribosomal RNA [K01981]
- 118514726: 5S ribosomal RNA [K01981]
- 118514727: 5S ribosomal RNA [K01981]
- 118514728: 5S ribosomal RNA [K01981]
- 118514729: 5S ribosomal RNA [K01981]
- 118514730: 5S ribosomal RNA [K01981]
- 118514731: 5S ribosomal RNA [K01981]
- 118514732: 5S ribosomal RNA [K01981]
- 118514733: 5S ribosomal RNA [K01981]
- 118514734: 5S ribosomal RNA [K01981]
- 118514735: 5S ribosomal RNA [K01981]
- 118514736: 5S ribosomal RNA [K01981]
- 118514737: 5S ribosomal RNA [K01981]
- 118514738: 5S ribosomal RNA [K01981]
- 118514739: 5S ribosomal RNA [K01981]
- 118514740: 5S ribosomal RNA [K01981]
- 118514741: 5S ribosomal RNA [K01981]
- 118514742: 5S ribosomal RNA [K01981]
- 118514743: 5S ribosomal RNA [K01981]
- 118514744: 5S ribosomal RNA [K01981]
- 118514745: 5S ribosomal RNA [K01981]
- 118514746: 5S ribosomal RNA [K01981]
- 118514747: 5S ribosomal RNA [K01981]
- 118514748: 5S ribosomal RNA [K01981]
- 118514749: 5S ribosomal RNA [K01981]
- 118514750: 5S ribosomal RNA [K01981]
- 118514751: 5S ribosomal RNA [K01981]
- 118514752: 5S ribosomal RNA [K01981]
- 118514753: 5S ribosomal RNA [K01981]
- 118514754: 5S ribosomal RNA [K01981]
- 118514755: 5S ribosomal RNA [K01981]
- 118514756: 5S ribosomal RNA [K01981]
- 118514757: 5S ribosomal RNA [K01981]
- 118514758: 5S ribosomal RNA [K01981]
- 118514759: 5S ribosomal RNA [K01981]
- 118514760: 5S ribosomal RNA [K01981]
- 118514761: 5S ribosomal RNA [K01981]
- 118514762: 5S ribosomal RNA [K01981]
- 118514763: 5S ribosomal RNA [K01981]
- 118514764: 5S ribosomal RNA [K01981]
- 118514765: 5S ribosomal RNA [K01981]
- 118514766: 5S ribosomal RNA [K01981]
- 118514767: 5S ribosomal RNA [K01981]
- 118514768: 5S ribosomal RNA [K01981]
- 118514769: 5S ribosomal RNA [K01981]
- 118514770: 5S ribosomal RNA [K01981]
- 118514771: 5S ribosomal RNA [K01981]
- 118514772: 5S ribosomal RNA [K01981]
- 118514773: 5S ribosomal RNA [K01981]
- 118514774: 5S ribosomal RNA [K01981]
- 118514775: 5S ribosomal RNA [K01981]
- 118514776: 5S ribosomal RNA [K01981]
- 118514777: 5S ribosomal RNA [K01981]
- 118514778: 5S ribosomal RNA [K01981]
- 118514779: 5S ribosomal RNA [K01981]
- 118514780: 5S ribosomal RNA [K01981]
- 118514781: 5S ribosomal RNA [K01981]
- 118514782: 5S ribosomal RNA [K01981]
- 118514784: 5S ribosomal RNA [K01981]
- 118514785: 5S ribosomal RNA [K01981]
- 118514786: 5S ribosomal RNA [K01981]
- 118514787: 5S ribosomal RNA [K01981]
- 118514788: 5S ribosomal RNA [K01981]
- 118514789: 5S ribosomal RNA [K01981]
- 118514790: 5S ribosomal RNA [K01981]
- 118514791: 5S ribosomal RNA [K01981]
- 118514792: 5S ribosomal RNA [K01981]
- 118514793: 5S ribosomal RNA [K01981]
- 118514794: 5S ribosomal RNA [K01981]
- 118514795: 5S ribosomal RNA [K01981]
- 118514796: 5S ribosomal RNA [K01981]
- 118514797: 5S ribosomal RNA [K01981]
- 118514798: 5S ribosomal RNA [K01981]
- 118514799: 5S ribosomal RNA [K01981]
- 118514800: 5S ribosomal RNA [K01981]
- 118514801: 5S ribosomal RNA [K01981]
- 118514802: 5S ribosomal RNA [K01981]
- 118514803: 5S ribosomal RNA [K01981]
- 118514804: 5S ribosomal RNA [K01981]
- 118514805: 5S ribosomal RNA [K01981]
- 118514806: 5S ribosomal RNA [K01981]
- 118514807: 5S ribosomal RNA [K01981]
- 118514808: 5S ribosomal RNA [K01981]
- 118514809: 5S ribosomal RNA [K01981]
- 118514810: 5S ribosomal RNA [K01981]
- 118514811: 5S ribosomal RNA [K01981]
- 118514812: 5S ribosomal RNA [K01981]
- 118514813: 5S ribosomal RNA [K01981]
- 118514814: 5S ribosomal RNA [K01981]
- 118514815: 5S ribosomal RNA [K01981]
- 118514816: 5S ribosomal RNA [K01981]
- 118514817: 5S ribosomal RNA [K01981]
- 118514818: 5S ribosomal RNA [K01981]
- 118514819: 5S ribosomal RNA [K01981]
- 118514820: 5S ribosomal RNA [K01981]
- 118514821: 5S ribosomal RNA [K01981]
- 118514822: 5S ribosomal RNA [K01981]
- 118514823: 5S ribosomal RNA [K01981]
- 118514825: 5S ribosomal RNA [K01981]
- 118514826: 5S ribosomal RNA [K01981]
- 118514827: 5S ribosomal RNA [K01981]
- 118514828: 5S ribosomal RNA [K01981]
- 118514829: 5S ribosomal RNA [K01981]
- 118514830: 5S ribosomal RNA [K01981]
- 118514831: 5S ribosomal RNA [K01981]
- 118514832: 5S ribosomal RNA [K01981]
- 118514833: 5S ribosomal RNA [K01981]
- 118514834: 5S ribosomal RNA [K01981]
- 118514835: 5S ribosomal RNA [K01981]
- 118514836: 5S ribosomal RNA [K01981]
- 118514837: 5S ribosomal RNA [K01981]
- 118514838: 5S ribosomal RNA [K01981]
- 118514839: 5S ribosomal RNA [K01981]
- 118514840: 5S ribosomal RNA [K01981]
- 118514841: 5S ribosomal RNA [K01981]
- 118514842: 5S ribosomal RNA [K01981]
- 118514843: 5S ribosomal RNA [K01981]
- 118514844: 5S ribosomal RNA [K01981]
- 118514845: 5S ribosomal RNA [K01981]
- 118514846: 5S ribosomal RNA [K01981]
- 118514847: 5S ribosomal RNA [K01981]
- 118514848: 5S ribosomal RNA [K01981]
- 118514849: 5S ribosomal RNA [K01981]
- 118514850: 5S ribosomal RNA [K01981]
- 118514851: 5S ribosomal RNA [K01981]
- 118514852: 5S ribosomal RNA [K01981]
- 118514853: 5S ribosomal RNA [K01981]
- 118514854: 5S ribosomal RNA [K01981]
- 118514856: 5S ribosomal RNA [K01981]
- 118514857: 5S ribosomal RNA [K01981]
- 118514858: 5S ribosomal RNA [K01981]
- 118514859: 5S ribosomal RNA [K01981]
- 118514860: 5S ribosomal RNA [K01981]
- 118514861: 5S ribosomal RNA [K01981]
- 118514862: 5S ribosomal RNA [K01981]
- 118514863: 5S ribosomal RNA [K01981]
- 118514864: 5S ribosomal RNA [K01981]
- 118514865: 5S ribosomal RNA [K01981]
- 118514866: 5S ribosomal RNA [K01981]
- 118514867: 5S ribosomal RNA [K01981]
- 118514868: 5S ribosomal RNA [K01981]
- 118514869: 5S ribosomal RNA [K01981]
- 118514870: 5S ribosomal RNA [K01981]
- 118514871: 5S ribosomal RNA [K01981]
- 118514872: 5S ribosomal RNA [K01981]
- 118514873: 5S ribosomal RNA [K01981]
- 118514874: 5S ribosomal RNA [K01981]
- 118514875: 5S ribosomal RNA [K01981]
- 118514876: 5S ribosomal RNA [K01981]
- 118514877: 5S ribosomal RNA [K01981]
- 118514878: 5S ribosomal RNA [K01981]
- 118514879: 5S ribosomal RNA [K01981]
- 118514880: 5S ribosomal RNA [K01981]
- 118514882: 5S ribosomal RNA [K01981]
- 118514883: 5S ribosomal RNA [K01981]
- 118514884: 5S ribosomal RNA [K01981]
- 118514885: 5S ribosomal RNA [K01981]
- 118514886: 5S ribosomal RNA [K01981]
- 118514887: 5S ribosomal RNA [K01981]
- 118514888: 5S ribosomal RNA [K01981]
- 118514889: 5S ribosomal RNA [K01981]
- 118514890: 5S ribosomal RNA [K01981]
- 118514891: 5S ribosomal RNA [K01981]
- 118514892: 5S ribosomal RNA [K01981]
- 118514893: 5S ribosomal RNA [K01981]
- 118514894: 5S ribosomal RNA [K01981]
- 118514895: 5S ribosomal RNA [K01981]
- 118514896: 5S ribosomal RNA [K01981]
- 118514897: 5S ribosomal RNA [K01981]
- 118514898: 5S ribosomal RNA [K01981]
- 118514899: 5S ribosomal RNA [K01981]
- 118514900: 5S ribosomal RNA [K01981]
- 118514901: 5S ribosomal RNA [K01981]
- 118514902: 5S ribosomal RNA [K01981]
- 118514903: 5S ribosomal RNA [K01981]
- 118514904: 5S ribosomal RNA [K01981]
- 118514905: 5S ribosomal RNA [K01981]
- 118514906: 5S ribosomal RNA [K01981]
- 118514907: 5S ribosomal RNA [K01981]
- 118514908: 5S ribosomal RNA [K01981]
- 118514909: 5S ribosomal RNA [K01981]
- 118514910: 5S ribosomal RNA [K01981]
- 118514911: 5S ribosomal RNA [K01981]
- 118514913: 5S ribosomal RNA [K01981]
- 118514924: 5S ribosomal RNA [K01981]
- 118514935: 5S ribosomal RNA [K01981]
- 118514943: 5S ribosomal RNA [K01981]
- 118514945: 5S ribosomal RNA [K01981]
- 118514946: 5S ribosomal RNA [K01981]
- 118514947: 5S ribosomal RNA [K01981]
- 118514948: 5S ribosomal RNA [K01981]
- 118514949: 5S ribosomal RNA [K01981]
- 118514950: 5S ribosomal RNA [K01981]
- 118514951: 5S ribosomal RNA [K01981]
- 118514952: 5S ribosomal RNA [K01981]
- 118514953: 5S ribosomal RNA [K01981]
- 118514954: 5S ribosomal RNA [K01981]
- 118514956: 5S ribosomal RNA [K01981]
- 118514957: 5S ribosomal RNA [K01981]
- 118514958: 5S ribosomal RNA [K01981]
- 118514959: 5S ribosomal RNA [K01981]
- 118514960: 5S ribosomal RNA [K01981]
- 118514961: 5S ribosomal RNA [K01981]
- 118514962: 5S ribosomal RNA [K01981]
- 118514963: 5S ribosomal RNA [K01981]
- 118514964: 5S ribosomal RNA [K01981]
- 118514965: 5S ribosomal RNA [K01981]
- 118514966: 5S ribosomal RNA [K01981]
- 118514967: 5S ribosomal RNA [K01981]
- 118514968: 5S ribosomal RNA [K01981]
- 118514969: 5S ribosomal RNA [K01981]
- 118514970: 5S ribosomal RNA [K01981]
- 118514971: 5S ribosomal RNA [K01981]
- 118514972: 5S ribosomal RNA [K01981]
- 118515275: 5.8S ribosomal RNA [K01986]
- 118515276: 5.8S ribosomal RNA [K01986]
- 118515277: 5.8S ribosomal RNA [K01986]
- 118515278: 5.8S ribosomal RNA [K01986]
- 118515279: 5.8S ribosomal RNA [K01986]
- 118515281: 5.8S ribosomal RNA [K01986]
- 118515282: 5.8S ribosomal RNA [K01986]
- 118515290: 5.8S ribosomal RNA [K01986]
- 118515291: 5.8S ribosomal RNA [K01986]
- 118515322: 5.8S ribosomal RNA [K01986]
- 118515326: 5.8S ribosomal RNA [K01986]
- 118515327: 5.8S ribosomal RNA [K01986]
- 118515328: 5.8S ribosomal RNA [K01986]
- 118515329: 5.8S ribosomal RNA [K01986]
- 118515330: 5.8S ribosomal RNA [K01986]
- 118515331: 5.8S ribosomal RNA [K01986]
- 118515332: 5.8S ribosomal RNA [K01986]
- 118515333: 5.8S ribosomal RNA [K01986]
- 118515334: 5.8S ribosomal RNA [K01986]
- 118515335: 5.8S ribosomal RNA [K01986]
- 118515336: 5.8S ribosomal RNA [K01986]
- 118515337: 5.8S ribosomal RNA [K01986]
- 118515338: 5.8S ribosomal RNA [K01986]
- 118515339: 5.8S ribosomal RNA [K01986]
- 118515340: 5.8S ribosomal RNA [K01986]
- 118515351: 5.8S ribosomal RNA [K01986]
- 118515356: 5.8S ribosomal RNA [K01986]
- 118515358: 5.8S ribosomal RNA [K01986]
- 118515360: 5.8S ribosomal RNA [K01986]
- 118515362: 5.8S ribosomal RNA [K01986]
- 118515365: 5.8S ribosomal RNA [K01986]
- 118515366: 5.8S ribosomal RNA [K01986]
- 118515367: 5.8S ribosomal RNA [K01986]
- 118515368: 5.8S ribosomal RNA [K01986]
- 118515369: 5.8S ribosomal RNA [K01986]
- 118515370: 5.8S ribosomal RNA [K01986]
- 118515371: 5.8S ribosomal RNA [K01986]
- 118515372: 5.8S ribosomal RNA [K01986]
- 118515373: 5.8S ribosomal RNA [K01986]
- 118515374: 5.8S ribosomal RNA [K01986]
- 118515380: 5.8S ribosomal RNA [K01986]
- 118515386: 5.8S ribosomal RNA [K01986]
- 118515387: 5.8S ribosomal RNA [K01986]
- 118515388: 5.8S ribosomal RNA [K01986]
- 118515389: 5.8S ribosomal RNA [K01986]
- 118515396: 5.8S ribosomal RNA [K01986]
- 118515397: 5.8S ribosomal RNA [K01986]
